Organism: Asbolus verrucosus. Proteins placed by automatic annotation (unreviewed entries).

Sub-pathway: UMP from uridine
Step 1 of 1: uridine/cytidine kinase (EC 2.7.1.48). Genes: BDFB_012491 (A0A482VFX9)
  uridine + ATP = UMP + ADP + H(+) [RHEA:16825]
  cytidine + ATP = CMP + ADP + H(+) [RHEA:24674]

Pathway: UMP biosynthesis via salvage pathway (pyrimidine metabolism) in Asbolus verrucosus.
